Organism: Danio rerio

Ligands in cell-cell communication lists:
il1b: listed by CellChatDB; IL1 signalling; secreted signaling; KEGG: mmu04060
il1fma: listed by CellChatDB; IL1 signalling; secreted signaling; KEGG: mmu04060

Receptor: IL1R1_IL1RAP